Organism: Anaerobacillus isosaccharinicus. Proteins placed by automatic annotation (unreviewed entries).

Sub-pathway: IMP from hypoxanthine
Step 1 of 1: hypoxanthine phosphoribosyltransferase (EC 2.4.2.8). Genes: hpt (AWH56_007665, A0A7S7RDZ3)
  IMP + diphosphate = hypoxanthine + 5-phospho-alpha-D-ribose 1-diphosphate [RHEA:17973]
  GMP + diphosphate = guanine + 5-phospho-alpha-D-ribose 1-diphosphate [RHEA:25424]

Pathway: IMP biosynthesis via salvage pathway (purine metabolism) in Anaerobacillus isosaccharinicus.
